L-threonine biosynthesis in Paraburkholderia monticola

Class: Amino-acid biosynthesis. Proteins placed by automatic annotation (unreviewed entries).

Sub-pathway: L-threonine from L-aspartate
Step 1 of 5: aspartate kinase (EC 2.7.2.4). Genes: CI15_18150 (A0A149PMX5)
  L-aspartate + ATP = 4-phospho-L-aspartate + ADP [RHEA:23776]
Step 2 of 5: aspartate-semialdehyde dehydrogenase (EC 1.2.1.11). Genes: asd (CI15_12570, A0A149PTD3)
  L-aspartate 4-semialdehyde + phosphate + NADP(+) = 4-phospho-L-aspartate + NADPH + H(+) [RHEA:24284]
Step 4 of 5: homoserine kinase (EC 2.7.1.39). Genes: thrB (CI15_12815, A0A149PTJ3)
  L-homoserine + ATP = O-phospho-L-homoserine + ADP + H(+) [RHEA:13985]
Step 5 of 5: threonine synthase (EC 4.2.3.1). Genes: CI15_16335 (A0A149PRS4)
  O-phospho-L-homoserine + H2O = L-threonine + phosphate [RHEA:10840]

Not placed at a step:
Other members. Genes: CI15_16340 (A0A149PRN4)
